A KEGG organism pathway
Organism: Xylella fastidiosa M12 (Prokaryotes > Bacteria > other Gammaproteobacteria > Xylella)
Genes are placed on KEGG's reference pathway by orthology. The organism may not use every step.

## Reaction sequence 1
Step 1: L-Aspartate => 4-Phospho-L-aspartate. ATP + L-Aspartate <=> ADP + 4-Phospho-L-aspartate (R00480, EC 2.7.2.4). Catalysed by bifunctional aspartokinase / homoserine dehydrogenase 1: Xfasm12_1425; bifunctional diaminopimelate decarboxylase / aspartate kinase: Xfasm12_0461.
Step 2: 4-Phospho-L-aspartate => L-Aspartate 4-semialdehyde. L-Aspartate 4-semialdehyde + Orthophosphate + NADP+ <=> 4-Phospho-L-aspartate + NADPH + H+ (R02291, EC 1.2.1.11). Catalysed by aspartate-semialdehyde dehydrogenase: Xfasm12_0724.
Step 3: L-Aspartate 4-semialdehyde => (2S,4S)-4-Hydroxy-2,3,4,5-tetrahydrodipicolinate. L-Aspartate 4-semialdehyde + Pyruvate <=> (2S,4S)-4-Hydroxy-2,3,4,5-tetrahydrodipicolinate + H2O (R10147, EC 4.3.3.7). Catalysed by 4-hydroxy-tetrahydrodipicolinate synthase: Xfasm12_1897.
Step 4: (2S,4S)-4-Hydroxy-2,3,4,5-tetrahydrodipicolinate => 2,3,4,5-Tetrahydrodipicolinate. 2,3,4,5-Tetrahydrodipicolinate + NAD+ + H2O <=> (2S,4S)-4-Hydroxy-2,3,4,5-tetrahydrodipicolinate + NADH + H+ (R04198, EC 1.17.1.8). Catalysed by 4-hydroxy-tetrahydrodipicolinate reductase: Xfasm12_0450. Alternatively: 2,3,4,5-Tetrahydrodipicolinate + NADP+ + H2O <=> (2S,4S)-4-Hydroxy-2,3,4,5-tetrahydrodipicolinate + NADPH + H+ (R04199, EC 1.17.1.8). Catalysed by 4-hydroxy-tetrahydrodipicolinate reductase: Xfasm12_0450.
Step 5: 2,3,4,5-Tetrahydrodipicolinate => N-Succinyl-2-L-amino-6-oxoheptanedioate. Succinyl-CoA + 2,3,4,5-Tetrahydrodipicolinate + H2O <=> CoA + N-Succinyl-2-L-amino-6-oxoheptanedioate (R04365, EC 2.3.1.117). Catalysed by 2,3,4,5-tetrahydropyridine-2,6-dicarboxylate N-succinyltransferase: Xfasm12_0093.
Step 6: N-Succinyl-2-L-amino-6-oxoheptanedioate <=> N-Succinyl-LL-2,6-diaminoheptanedioate. N-Succinyl-LL-2,6-diaminoheptanedioate + 2-Oxoglutarate <=> N-Succinyl-2-L-amino-6-oxoheptanedioate + L-Glutamate (R04475, EC 2.6.1.17). Catalysed by acetylornithine/N-succinyldiaminopimelate aminotransferase: Xfasm12_0774.
Step 7: N-Succinyl-LL-2,6-diaminoheptanedioate => LL-2,6-Diaminoheptanedioate. N-Succinyl-LL-2,6-diaminoheptanedioate + H2O <=> Succinate + LL-2,6-Diaminoheptanedioate (R02734, EC 3.5.1.18). Catalysed by succinyl-diaminopimelate desuccinylase: Xfasm12_0095.
Step 8: LL-2,6-Diaminoheptanedioate <=> meso-2,6-Diaminoheptanedioate (R02735, EC 5.1.1.7). Catalysed by diaminopimelate epimerase: Xfasm12_0823.
Step 9: meso-2,6-Diaminoheptanedioate => L-Lysine. meso-2,6-Diaminoheptanedioate <=> L-Lysine + CO2 (R00451, EC 4.1.1.20). Catalysed by bifunctional diaminopimelate decarboxylase / aspartate kinase: Xfasm12_0461.

## Further reactions
* meso-2,6-Diaminoheptanedioate => UDP-N-acetylmuramoyl-L-alanyl-gamma-D-glutamyl-meso-2,6-diaminopimelate. ATP + UDP-N-acetylmuramoyl-L-alanyl-D-glutamate + meso-2,6-Diaminoheptanedioate <=> ADP + Orthophosphate + UDP-N-acetylmuramoyl-L-alanyl-gamma-D-glutamyl-meso-2,6-diaminopimelate (R02788, EC 6.3.2.13). Catalysed by UDP-N-acetylmuramoyl-L-alanyl-D-glutamate--2,6-diaminopimelate ligase: Xfasm12_2052.
* UDP-N-acetylmuramoyl-L-alanyl-gamma-D-glutamyl-meso-2,6-diaminopimelate => UDP-N-acetylmuramoyl-L-alanyl-D-glutamyl-6-carboxy-L-lysyl-D-alanyl-D-alanine. ATP + UDP-N-acetylmuramoyl-L-alanyl-gamma-D-glutamyl-meso-2,6-diaminopimelate + D-Alanyl-D-alanine <=> ADP + Orthophosphate + UDP-N-acetylmuramoyl-L-alanyl-D-glutamyl-6-carboxy-L-lysyl-D-alanyl-D-alanine (R04617, EC 6.3.2.10). Catalysed by UDP-N-acetylmuramoyl-tripeptide--D-alanyl-D-alanine ligase: Xfasm12_2051.
* L-Homoserine <=> L-Aspartate 4-semialdehyde. L-Homoserine + NAD+ <=> L-Aspartate 4-semialdehyde + NADH + H+ (R01773, EC 1.1.1.3). Catalysed by bifunctional aspartokinase / homoserine dehydrogenase 1: Xfasm12_1425.
* L-Homoserine <=> L-Aspartate 4-semialdehyde. L-Homoserine + NADP+ <=> L-Aspartate 4-semialdehyde + NADPH + H+ (R01775, EC 1.1.1.3). Catalysed by bifunctional aspartokinase / homoserine dehydrogenase 1: Xfasm12_1425.

This pathway is Lysine biosynthesis - Xylella fastidiosa M12.
KEGG pathway xfm00300
Class: Metabolism > Amino acid metabolism

## Modules complete in this genome
* Lysine biosynthesis, succinyl-DAP pathway, aspartate => lysine (M00016)
